L-valine biosynthesis in Streptomyces calvus

Class: Amino-acid biosynthesis. Proteins placed by automatic annotation (unreviewed entries).

Sub-pathway: L-valine from pyruvate
Step 1 of 4: acetolactate synthase (EC 2.2.1.6). Genes: CD934_09450 (A0A514JNI9), CD934_09455 (A0A514JQ32)
  2 pyruvate + H(+) = (2S)-2-acetolactate + CO2 [RHEA:25249]
Step 2 of 4: ketol-acid reductoisomerase (NADP(+)) (EC 1.1.1.86); ketol-acid reductoisomerase [NAD(P)(+)] (EC 1.1.1.383). Genes: ilvC (CD934_09445, A0A514JNH5)
  (2R)-2,3-dihydroxy-3-methylbutanoate + NADP(+) = (2S)-2-acetolactate + NADPH + H(+) [RHEA:22068]
  (2R,3R)-2,3-dihydroxy-3-methylpentanoate + NADP(+) = (S)-2-ethyl-2-hydroxy-3-oxobutanoate + NADPH + H(+) [RHEA:13493]
Step 3 of 4: dihydroxy-acid dehydratase (EC 4.2.1.9). Genes: ilvD (CD934_17155, A0A514JS96)
  (2R,3R)-2,3-dihydroxy-3-methylpentanoate = (S)-3-methyl-2-oxopentanoate + H2O [RHEA:27694]
  (2R)-2,3-dihydroxy-3-methylbutanoate = 3-methyl-2-oxobutanoate + H2O [RHEA:24809]
Step 4 of 4: branched-chain-amino-acid transaminase (EC 2.6.1.42). Genes: CD934_06650 (A0A514JM25)
  L-leucine + 2-oxoglutarate = 4-methyl-2-oxopentanoate + L-glutamate [RHEA:18321]
  L-isoleucine + 2-oxoglutarate = (S)-3-methyl-2-oxopentanoate + L-glutamate [RHEA:24801]
  L-valine + 2-oxoglutarate = 3-methyl-2-oxobutanoate + L-glutamate [RHEA:24813]
Step 4 of 4: branched-chain-amino-acid transaminase (EC 2.6.1.42). Genes: CD934_09400 (A0A514JNH7)
  L-leucine + 2-oxoglutarate = 4-methyl-2-oxopentanoate + L-glutamate [RHEA:18321]
  L-valine + 2-oxoglutarate = 3-methyl-2-oxobutanoate + L-glutamate [RHEA:24813]
  L-isoleucine + 2-oxoglutarate = (S)-3-methyl-2-oxopentanoate + L-glutamate [RHEA:24801]
